One subsystem of AGORA2 Klebsiella pneumoniae ERR2221118, a genome-scale metabolic model of Klebsiella pneumoniae ERR2221118, version 2.01: 9 reactions and 12 genes.
Reactions are grouped by the subsystem they have in other AGORA2 strains.

1. Acetyl Coenzyme A C-Acetyltransferase, EC 2.3.1.9
   2 Acetyl-CoA ⇌ Acetoacetyl-CoA + CoA  (cytoplasm)
   Genes: ERR2221118.contigs.RAST.CDS.2034 or ERR2221118.contigs.RAST.CDS.887 or ERR2221118.contigs.RAST.CDS.4502 or ERR2221118.contigs.RAST.CDS.5635 or ERR2221118.contigs.RAST.CDS.4037 or ERR2221118.contigs.RAST.CDS.4037 or ERR2221118.contigs.RAST.CDS.5635 or ERR2221118.contigs.RAST.CDS.477 or ERR2221118.contigs.RAST.CDS.2843 or ERR2221118.contigs.RAST.CDS.887 or ERR2221118.contigs.RAST.CDS.2034 or ERR2221118.contigs.RAST.CDS.4502

2. anthranilate synthase, EC 4.1.3.27
   chorismate + L-glutamine → anthranilate + L-glutamate + H+ + Pyruvate  (cytoplasm)
   Genes: ERR2221118.contigs.RAST.CDS.3806 and ERR2221118.contigs.RAST.CDS.3805

3. anthranilate phosphoribosyltransferase, EC 2.4.2.18
   anthranilate + 5-Phospho-alpha-D-ribose 1-diphosphate → Diphosphate + N-(5-Phospho-D-ribosyl)anthranilate  (cytoplasm)
   Genes: ERR2221118.contigs.RAST.CDS.3805

4. phosphoribosylanthranilate isomerase, EC 5.3.1.24
   N-(5-Phospho-D-ribosyl)anthranilate ⇌ 1-(2-Carboxyphenylamino)-1-deoxy-D-ribulose 5-phosphate  (cytoplasm)
   Genes: ERR2221118.contigs.RAST.CDS.3804

5. indole-3-glycerol-phosphate synthase, EC 4.1.1.48
   1-(2-Carboxyphenylamino)-1-deoxy-D-ribulose 5-phosphate + H+ → C-(3-Indolyl)-glycerol 3-phosphate + CO2 + H2O  (cytoplasm)
   Genes: ERR2221118.contigs.RAST.CDS.3804

6. tryptophan synthase (indoleglycerol phosphate), EC 4.2.1.20
   C-(3-Indolyl)-glycerol 3-phosphate + L-serine → Glyceraldehyde 3-phosphate + H2O + L-tryptophan  (cytoplasm)
   Genes: ERR2221118.contigs.RAST.CDS.3803 and ERR2221118.contigs.RAST.CDS.3802

7. (1S,2R)-1-C-(indol-3-yl)glycerol 3-phosphate, EC 4.2.1.20
   C-(3-Indolyl)-glycerol 3-phosphate ⇌ Glyceraldehyde 3-phosphate + Indole  (cytoplasm)
   Genes: ERR2221118.contigs.RAST.CDS.3802 and ERR2221118.contigs.RAST.CDS.3803

8. tryptophan synthase (indole), EC 4.2.1.122, 4.2.1.20
   Indole + L-serine → H2O + L-tryptophan  (cytoplasm)
   Genes: ERR2221118.contigs.RAST.CDS.3802 and ERR2221118.contigs.RAST.CDS.3803

9. anthranilate synthase 2, EC 4.1.3.27
   chorismate + Ammonium → anthranilate + H2O + H+ + Pyruvate  (cytoplasm)
   Genes: ERR2221118.contigs.RAST.CDS.3806 and ERR2221118.contigs.RAST.CDS.3805

Genes: ERR2221118.contigs.RAST.CDS.2034, ERR2221118.contigs.RAST.CDS.887, ERR2221118.contigs.RAST.CDS.4502, ERR2221118.contigs.RAST.CDS.5635, ERR2221118.contigs.RAST.CDS.4037, ERR2221118.contigs.RAST.CDS.477, ERR2221118.contigs.RAST.CDS.2843, ERR2221118.contigs.RAST.CDS.3805, ERR2221118.contigs.RAST.CDS.3806, ERR2221118.contigs.RAST.CDS.3804, ERR2221118.contigs.RAST.CDS.3803, ERR2221118.contigs.RAST.CDS.3802

Subsystem: Tryptophan metabolism